Organism: Spirosoma pollinicola. Proteins placed by automatic annotation (unreviewed entries).

Sub-pathway: adenosylcobalamin from cob(II)yrinate a,c-diamide
Step 2 of 7: corrinoid adenosyltransferase (EC 2.5.1.17). Genes: CWM47_29830 (A0A2K8Z761)
  2 cob(II)alamin + reduced [electron-transfer flavoprotein] + 2 ATP = 2 adenosylcob(III)alamin + 2 triphosphate + oxidized [electron-transfer flavoprotein] + 3 H(+) [RHEA:28671]
  2 cob(II)yrinate a,c diamide + reduced [electron-transfer flavoprotein] + 2 ATP = 2 adenosylcob(III)yrinate a,c-diamide + 2 triphosphate + oxidized [electron-transfer flavoprotein] + 3 H(+) [RHEA:11528]

Pathway: adenosylcobalamin biosynthesis (cofactor biosynthesis) in Spirosoma pollinicola.
